One subsystem of AGORA2 Leminorella grimontii ATCC 33999, a genome-scale metabolic model of Leminorella grimontii ATCC 33999, version 2.01: 9 reactions and 14 genes.
Reactions are grouped by the subsystem they have in other AGORA2 strains.

reaction | equation | compartment | EC | gene rule | PMID
3-Hydroxypropionate Dehydrogenase | 3-hydroxypropionate + Nicotinamide adenine dinucleotide <-> proton + 3-oxopropanoate + Nicotinamide adenine dinucleotide - reduced | cytoplasm | 1.1.1.59 | g.206563.CDS.9 | -
3-Oxopropanoate:NADP+ oxidoreductase (decarboxylating, CoA-acetylating) | Coenzyme A + 3-oxopropanoate + Nicotinamide adenine dinucleotide phosphate <-> proton + Malonyl-CoA + Nicotinamide adenine dinucleotide phosphate - reduced | cytoplasm | - | g.206563.CDS.2036 or g.206563.CDS.962 | -
Malonyl CoA pyruvate carboxytransferase | Malonyl-CoA + Pyruvate <-> Acetyl-CoA + Oxaloacetate | cytoplasm | - | g.206563.CDS.1901 | -
S 2 Methyl 3 oxopropanoyl CoA pyruvate carboxyltransferase | (S)-methylmalonyl-CoA(5-) + Pyruvate <-> Oxaloacetate + Propanoyl-CoA | cytoplasm | - | g.206563.CDS.1901 | -
Phosphate acetyltransferase | hydrogenphosphate + Propanoyl-CoA -> Coenzyme A + Propanoyl phosphate | cytoplasm | 2.3.1.8 | g.206563.CDS.349 | -
Propionate kinase | ADP + Propanoyl phosphate <-> ATP + Propionate | cytoplasm | 2.7.2.1 | g.206563.CDS.890 | -
Acetate Coenzyme A Ligase (ADP-Forming) | ATP + Coenzyme A + Propionate -> ADP + hydrogenphosphate + Propanoyl-CoA | cytoplasm | 6.2.1.13 | unknown gene and g.206563.CDS.3163 | -
Acetoacetyl Coenzyme A:Acetate Coa-Transferase | Acetoacetate + ATP + Coenzyme A -> Acetoacetyl-CoA + AMP + Diphosphate | cytoplasm | 6.2.1.16 | unknown gene and (g.206563.CDS.3017 or g.206563.CDS.2238 or g.206563.CDS.2897 or g.206563.CDS.3001 or g.206563.CDS.729) | -
2-Oxobutanoate formate lyase | 2-Oxobutanoate + Coenzyme A -> Formate + Propanoyl-CoA | cytoplasm | 2.3.1.54 | g.206563.CDS.2001 or g.206563.CDS.2081 | -

Genes: g.206563.CDS.9, g.206563.CDS.3017, g.206563.CDS.2238, g.206563.CDS.2897, g.206563.CDS.3001, g.206563.CDS.729, g.206563.CDS.3163, g.206563.CDS.1901, g.206563.CDS.2036, g.206563.CDS.962, g.206563.CDS.2001, g.206563.CDS.2081, g.206563.CDS.890, g.206563.CDS.349

Subsystem: Propanoate metabolism